Purine nucleoside salvage in Babesia ovata

Class: Purine metabolism. Proteins placed by automatic annotation (unreviewed entries).

Other members. Genes: BOVATA_029110 (A0A2H6KEJ3), BOVATA_049910 (A0A2H6KKJ8)
